Organism: Sorghum bicolor
Source: MapMan bin assignment (PLAZA 5.0)

Genes assigned to this bin (1):
- LOC8071989 (CRM-domain containing factor CFM3, chloroplastic/mitochondrial)

MapMan bin: RNA processing > organelle machinery > pre-mRNA splicing > plastidial RNA splicing > splicing factor (CFM3)
Identifier: 16.11.4.1.3
Parent bin: RNA processing > organelle machinery > pre-mRNA splicing > plastidial RNA splicing
